Histidine metabolism in Microbispora rosea ATCC 12950
Subsystem of EMBL GEMs Microbispora rosea ATCC 12950, a genome-scale metabolic model of Microbispora rosea ATCC 12950. It holds 16 reactions and 21 genes.
The model file names no subsystems; reactions are grouped by the subsystem or pathway that their identifiers have in BiGG, VMH, KEGG or MetaCyc, so a group may be only a fragment of its pathway.

- Allantoate + H2O <-> (-)-Ureidoglycolate + Urea in the cytosol. Allantoate amidinohydrolase  reversible (EC 3.5.3.4), encoded by WP_076432052.1 or WP_076435782.1.
- ATP + Alpha-D-Ribose 5-phosphate <-> AMP + H+ + 5-Phospho-alpha-D-ribose 1-diphosphate in the cytosol. Phosphoribosylpyrophosphate synthetase (EC 2.7.6.1), encoded by ACIBK1_RS29140 [WP_030507646_1] or WP_076435104.1.
- ATP + 5-Phospho-alpha-D-ribose 1-diphosphate -> Diphosphate + 1-(5-Phosphoribosyl)-ATP in the cytosol. ATP phosphoribosyltransferase (EC 2.4.2.17), encoded by hisG [WP_030507280_1].
- H2O + 1-(5-Phosphoribosyl)-ATP -> H+ + Diphosphate + 1-(5-Phosphoribosyl)-AMP in the cytosol. Phosphoribosyl-ATP pyrophosphatase (EC 3.6.1.31), encoded by ACIBK1_RS12865 [WP_030507281_1].
- H2O + 1-(5-Phosphoribosyl)-AMP -> 1-(5-Phosphoribosyl)-5-[(5-phosphoribosylamino)methylideneamino]imidazole-4-carboxamide in the cytosol. Phosphoribosyl-AMP cyclohydrolase (EC 3.5.4.19), encoded by hisI [WP_030509961_1].
- 1-(5-Phosphoribosyl)-5-[(5-phosphoribosylamino)methylideneamino]imidazole-4-carboxamide <-> 5-[(5-phospho-1-deoxyribulos-1-ylamino)methylideneamino]-1-(5-phosphoribosyl)imidazole-4-carboxamide in the cytosol. 1-(5-phosphoribosyl)-5-[(5-phosphoribosylamino)methylideneamino)imidazole-4-carboxamide isomerase (EC 5.3.1.16), encoded by priA [WP_030509945_1].
- L-Glutamine + 5-[(5-phospho-1-deoxyribulos-1-ylamino)methylideneamino]-1-(5-phosphoribosyl)imidazole-4-carboxamide -> 5-Amino-1-(5-Phospho-D-ribosyl)imidazole-4-carboxamide + D-erythro-1-(Imidazol-4-yl)glycerol 3-phosphate + L-Glutamate + H+ in the cytosol. Imidazole-glycerol-3-phosphate synthase (EC 4.1.3.-), encoded by hisF [WP_076432229_1].
- D-erythro-1-(Imidazol-4-yl)glycerol 3-phosphate -> H2O + 3-(Imidazol-4-yl)-2-oxopropyl phosphate in the cytosol. Imidazoleglycerol-phosphate dehydratase (EC 4.2.1.19), encoded by hisB [WP_030509942_1].
- L-Glutamate + 3-(Imidazol-4-yl)-2-oxopropyl phosphate -> 2-Oxoglutarate + L-Histidinol phosphate in the cytosol. Histidinol-phosphate transaminase (EC 2.6.1.9), encoded by ACIBK1_RS25450 [WP_076432227_1] or WP_076436200.1.
- H2O + L-Histidinol phosphate -> L-Histidinol + Phosphate in the cytosol. Histidinol-phosphatase (EC 3.1.3.15), encoded by ACIBK1_RS25010 [WP_076432325_1] or WP_076441246.1.
- H2O + L-Histidinol + 2 NAD+ -> 3 H+ + L-Histidine + 2 NADH in the cytosol. Histidinol dehydrogenase (EC 1.1.1.23), encoded by hisD [WP_076432225_1].
- L-Histidine -> Ammonium + Urocanate in the cytosol. Histidase r (EC 4.3.1.3), encoded by WP_076433461.1.
- H2O + Urocanate -> 4-Imidazolone-5-propanoate in the cytosol. Urocanase (EC 4.2.1.49), encoded by WP_030506591.1.
- H2O + 4-Imidazolone-5-propanoate -> H+ + N-Formimidoyl-L-glutamate in the cytosol. Imidazolonepropionase (EC 3.5.2.7), encoded by hutI [WP_030506429_1] or WP_076434892.1 or WP_076441460.1.
- 2 H+ + H2O + N-Formimidoyl-L-glutamate -> Ammonia + N-Formyl-L-glutamate in the cytosol. FORGLUIH (EC 3.5.3.13), encoded by WP_076434891.1.
- H2O + N-Formyl-L-glutamate -> Formate + L-Glutamate + 2 H+ in the cytosol. N-Formyl-L-glutamate amidohydrolase (EC 3.5.1.68), no gene assigned.

Genes: WP_076432052.1, WP_076435782.1, hisG, WP_076434891.1, WP_076433461.1, hisD, ACIBK1_RS25010, WP_076441246.1, ACIBK1_RS25450, WP_076436200.1, hisF, hisB, hutI, WP_076434892.1, WP_076441460.1, hisI, ACIBK1_RS12865, priA, ACIBK1_RS29140, WP_076435104.1, WP_030506591.1